Organism: Glaciecola 4H-3-7YE-5 4H-3-7YE-5, genome GCA_000212335.1 (Gammaproteobacteria); 2 of 2 orthologous groups of one pathway present.

- AdhE, Succinate-semialdehyde dehydrogenase (COG1012; EC 1.2.1.16): Glaag_0715 (AEE21678.1, 490 aa), Glaag_1524 (AEE22480.1, 472 aa), Glaag_1673 (AEE22628.1, 487 aa), Glaag_1861 (AEE22807.1, 506 aa), Glaag_1899 (AEE22844.1, 487 aa), Glaag_2022 (AEE22967.1, 458 aa), Glaag_3461 (AEE24395.1, 496 aa), Glaag_3827 (AEE24754.1, 476 aa), Glaag_3886 (AEE24812.1, 523 aa), Glaag_4155 (AEE25079.1, 470 aa)
  (1) succinate semialdehyde + NADP(+) + H2O = succinate + NADPH + 2 H(+). (2) succinate semialdehyde + NAD(+) + H2O = succinate + NADH + 2 H(+)
- PutA, Proline dehydrogenase (COG0506; EC 1.5.5.2): Glaag_2044 (AEE22989.1, 1257 aa)
  L-proline + a quinone = (S)-1-pyrroline-5-carboxylate + a quinol + H(+)

Pathway or system: Proline degradation.
